Oxidative phosphorylation in Burkholderia puraquae

Class: Energy metabolism. Proteins placed by automatic annotation (unreviewed entries).

Member: cytochrome-c oxidase (EC 7.1.1.9). Genes: B7G54_28845 (A0A1X1P9T1), B7G54_16755 (A0A1X1PGS9)
  4 Fe(II)-[cytochrome c] + O2 + 8 H(+)(in) = 4 Fe(III)-[cytochrome c] + 2 H2O + 4 H(+)(out) [RHEA:11436]
